Cell cycle organisation > DNA replication > elongation > DNA polymerase alpha complex > replication fork tethering component POLA2
Prasinoderma coloniale, MapMan bin assignment (PLAZA 5.0)

Identifier: 13.2.3.1.2
Parent bin: Cell cycle organisation > DNA replication > elongation > DNA polymerase alpha complex

Genes assigned to this bin (1):
- PRCOL_00001924
